L-cysteine biosynthesis in Nocardiopsis gilva YIM 90087

Class: Amino-acid biosynthesis. Proteins placed by automatic annotation (unreviewed entries).

Sub-pathway: L-cysteine from L-homocysteine and L-serine
Step 1 of 2: cystathionine beta-synthase (EC 4.2.1.22). Genes: CDO52_06595 (A0A223S2Z2)
  L-homocysteine + L-serine = L,L-cystathionine + H2O [RHEA:10112]
